One subsystem of 9685 (GEMsforTrophicLevels), a genome-scale metabolic model of Felis catus: 61 reactions and 29 genes.

reaction | equation | compartment | EC | gene rule | PMID
HMR_1437 | acetoacetyl-CoA + acetyl-CoA + H2O -> CoA + H+ + HMG-CoA | cytosol | 2.3.3.10 | ENSFCAG00000011988 | 7913309, 11087424, 11108725, 1358203, 7893153
HMR_1451 | (R)-5-diphosphomevalonate + ATP -> ADP + CO2 + isopentenyl-pPP + Pi | cytosol | 4.1.1.33 | ENSFCAG00000006656 | 8626466, 11108725, 12121718, 12520181, 12736493, 12913254, 14972328, 15467276, 17180682, 9375384
HMR_1457 | dimethylallyl-PP + isopentenyl-pPP -> geranyl-PP + PPi | cytosol | 2.5.1.1, 2.5.1.10, 2.5.1.29 | ENSFCAG00000008442 or ENSFCAG00000039350 | 10026212, 9741684, 16684881, 11108725, 12121718, 17180682, 7295734, 8119922, 8188698
HMR_1460 | geranyl-PP + isopentenyl-pPP -> farnesyl-PP + PPi | cytosol | 2.5.1.1, 2.5.1.10, 2.5.1.29 | ENSFCAG00000008442 or ENSFCAG00000039350 | 10026212, 9741684, 16684881, 11108725, 12121718, 17180682, 7295734, 8119922, 8188698
Farnesyltranstransferase | farnesyl-PP + isopentenyl-pPP -> PPi + 2-Trans,6-Trans,10-Trans-Geranylgeranyl Diphosphate | cytosol | 2.5.1.29 | ENSFCAG00000008442 | 17477828, 17477829
HMR_1531 | H+ + NADH + O2 + provitamin D3 -> 27alpha-hydroxy-7-dehydrocholesterol + H2O + NAD+ | cytosol | 1.14.13.15 | ENSFCAG00000007063 | 11254748, 12581873
HMR_1570 | H+ + NADPH + zymosterol -> cholestenol + NADP+ | cytosol | 1.3.1.72 | ENSFCAG00000003989 | 12162789, 9291139, 9638657
HMR_1577 | HMG-CoA -> acetoacetate + acetyl-CoA | mitochondria | 4.1.3.4 | ENSFCAG00000006787 | 8440722, 164460
HMR_1576 | acetoacetate + ATP + CoA -> acetoacetyl-CoA + AMP + PPi | mitochondria | 6.2.1.16 | ENSFCAG00000014585 | 4073493
HMR_3105 | acetoacetyl-CoA + CoA <-> 2 acetyl-CoA | peroxisome | 2.3.1.9 | ENSFCAG00000002845 | 10064897, 10806397, 1121274, 11330060, 15733928, 1679347, 16927236, 17236799, 1735445, 1979337, 3194209, 6131897, 6378901, 7911016, 8241273
HMR_4630 | 2 H+ + HMG-CoA + 2 NADPH -> (R)-mevalonate + CoA + 2 NADP+ | peroxisome | 1.1.1.34 | ENSFCAG00000000007 | 10698924, 11108725, 12454262, 3745272, 3883347
Mevalonate Kinase (ATP) | (R)-mevalonate + ATP -> ADP + H+ + (R)-5-phosphomevalonate | peroxisome | 2.7.1.36 | ENSFCAG00000008953 | 11111079
Phosphomevalonate Kinase | ATP + (R)-5-phosphomevalonate -> ADP + (R)-5-diphosphomevalonate | peroxisome | 2.7.4.2 | ENSFCAG00000001343 | 11111079
Diphosphomevalonate Decarboxylase | ATP + (R)-5-diphosphomevalonate -> ADP + CO2 + isopentenyl-pPP + Pi | peroxisome | 4.1.1.33 | ENSFCAG00000006656 | 8188698
Dimethylallyltranstransferase | isopentenyl-pPP + dimethylallyl-PP -> PPi + geranyl-PP | peroxisome | 2.5.1.1 | ENSFCAG00000039350 | 8188698
Geranyltranstransferase | isopentenyl-pPP + geranyl-PP -> PPi + farnesyl-PP | peroxisome | 2.5.1.10 | ENSFCAG00000039350 | 8188698
Isopentenyl-Diphosphate D-Isomerase | isopentenyl-pPP <-> dimethylallyl-PP | peroxisome | 5.3.3.2 | ENSFCAG00000002714 | 11111079
Hydroxymethylglutaryl Coenzyme A Reductase (Ir) | 2 H+ + 2 NADPH + HMG-CoA -> CoA + 2 NADP+ + (R)-mevalonate | endoplasmic reticulum | 1.1.1.88 | ENSFCAG00000000007 | 2991281
Cytochrome P450 Lanosterol 14-Alpha-Demethylase (NADP) | 2 H+ + lanosterol + 3 NADPH + 3 O2 -> 4,4-dimethyl-5alpha-cholesta-8,14,24-trien-3beta-ol + formate + 4 H2O + 3 NADP+ | cytosol | 1.14.14.1 | ENSFCAG00000008623 | 10405341
Cholesterol Monooxygenase | cholesterol + H+ + NADPH + O2 <-> H2O + NADP+ + 20-hydroxycholesterol | mitochondria | 1.14.15.6 | - | 1525048
Squalene Synthase | H+ + NADPH + 2 farnesyl-PP -> NADP+ + 2 PPi + squalene | endoplasmic reticulum | 2.5.1.21 | ENSFCAG00000015040 | 1318747
Squalene Epoxidase, Endoplasmic Reticular (NADP) | H+ + NADPH + O2 + squalene -> H2O + NADP+ + squalene 2,3-oxide | endoplasmic reticulum | 1.14.99.7 | ENSFCAG00000031123 | 1964954
Lanosterol Synthase | squalene 2,3-oxide -> lanosterol | endoplasmic reticulum | 5.4.99.7 | ENSFCAG00000014817 | 17925399, 17925400, 18830876, 18830877
Lanosterol, NADPH:Oxygen Oxidoreductase (14-Methyl Cleaving) | 2 H+ + 3 NADPH + 3 O2 + lanosterol -> formate + 4 H2O + 3 NADP+ + 4,4-dimethyl-5alpha-cholesta-8,14,24-trien-3beta-ol | endoplasmic reticulum | 1.14.13.70 | ENSFCAG00000025479 | 11969204, 7946524
C-14 Sterol Reductase | H+ + NADPH + 4,4-dimethyl-5alpha-cholesta-8,14,24-trien-3beta-ol -> NADP+ + 14-demethyllanosterol | endoplasmic reticulum | 1.3.1.70 | ENSFCAG00000006254 | 16784888
C-4 Sterol Methyl Oxidase (4, 4-Dimethylzymosterol) | 3 H+ + 3 NADPH + 3 O2 + 14-demethyllanosterol -> 4 H2O + 3 NADP+ + 4alpha-carboxy-4beta-methyl-5alpha-cholesta-8,24-dien-3beta-ol | endoplasmic reticulum | 4.2.1.17 | ENSFCAG00000032708 | -
C-3 Sterol Dehydrogenase (4-Methylzymosterol) | NADP+ + 4alpha-carboxy-4beta-methyl-5alpha-cholesta-8,24-dien-3beta-ol -> CO2 + H+ + NADPH + 3-keto-4-methylzymosterol | endoplasmic reticulum | - | ENSFCAG00000004907 | 10710235, 14506130
C-4 Methyl Sterol Oxidase | NADP+ + O2 + 3-keto-4-methylzymosterol -> CO2 + H+ + NADPH + Zymosterol Intermediate 2 | endoplasmic reticulum | - | ENSFCAG00000004907 | -
C-3 Sterol Keto Reductase (Zymosterol) | H+ + NADPH + Zymosterol Intermediate 2 -> NADP+ + zymosterol | endoplasmic reticulum | 4.2.1.17 | ENSFCAG00000008425 | 12829805
3-Beta-Hydroxysteroid-Delta (8), Delta (7)-Isomerase | zymosterol -> 5alpha-cholesta-7,24-dien-3beta-ol | endoplasmic reticulum | 5.3.3.5 | ENSFCAG00000031944 | 10391219
Lathosterol Oxidase | H+ + NADPH + O2 + 5alpha-cholesta-7,24-dien-3beta-ol -> 2 H2O + NADP+ + 7-dehydrodesmosterol | endoplasmic reticulum | 1.3.3.2 | ENSFCAG00000034641 | 10344195
7-Dehydrocholesterol Reductase | H+ + NADPH + 7-dehydrodesmosterol -> NADP+ + desmosterol | endoplasmic reticulum | 1.3.1.21 | ENSFCAG00000004115 | 9465114
24-Dehydrocholesterol Reductase [Precursor] | FADH2 + desmosterol -> cholesterol + FAD | endoplasmic reticulum | 2.3.1.42 | ENSFCAG00000003989 | 17984220, 19520779, 19520780
Desmosterol Reductase | H+ + NADPH + desmosterol -> cholesterol + NADP+ | endoplasmic reticulum | - | ENSFCAG00000003989 | 17015489, 18216769, 6833883, 11229876
Lanosterol D24-Reductase | NADP+ + lathosterol <-> H+ + NADPH + 5alpha-cholesta-7,24-dien-3beta-ol | endoplasmic reticulum | 1.3.1.72 | ENSFCAG00000003989 | 7946524
Delta24-Sterol Reductase | H+ + NADPH + zymosterol <-> NADP+ + cholestenol | endoplasmic reticulum | 1.3.1.72 | ENSFCAG00000003989 | 12162789, 9291139, 9638657
3-Beta-Hydroxysteroid-Delta (8), Delta (7)-Isomerase | cholestenol -> lathosterol | endoplasmic reticulum | 5.3.3.5 | ENSFCAG00000031944 | 10391219
Lathosterol Oxidase | H+ + NADPH + O2 + lathosterol -> 2 H2O + NADP+ + provitamin D3 | endoplasmic reticulum | 1.3.3.2 | ENSFCAG00000008003 or ENSFCAG00000034641 | 10344195
7-Dehydrocholesterol Reductase | H+ + NADPH + provitamin D3 -> cholesterol + NADP+ | endoplasmic reticulum | 1.3.1.21 | ENSFCAG00000004115 | 15670717
5Alpha-Cholest-7-En-3Beta-Ol Delta7-Delta8-Isomerase | lathosterol <-> cholestenol | endoplasmic reticulum | 5.3.3.5 | ENSFCAG00000031944 | 12133002, 4475632, 5810070
C-4 Methyl Sterol Oxidase | NAD+ + O2 + 3-keto-4-methylzymosterol -> CO2 + H+ + NADH + Zymosterol Intermediate 2 | endoplasmic reticulum | - | ENSFCAG00000004907 or ENSFCAG00000032708 | -
Hydroxysteroid (17-Beta) Dehydrogenase 7 | 3 H+ + NADP+ + 3-keto-4-methylzymosterol <-> NADPH + 4alpha-methylzymosterol | endoplasmic reticulum | 1.1.1.270 | ENSFCAG00000025287 | 10544267, 12732193, 12829805
Biosynthesis of Steroids Enzyme Catalyzed | 2 H2O + 4alpha-methylzymosterol -> CO2 + 6 H+ + zymosterol | endoplasmic reticulum | - | - | 11108725
C-3 Sterol Dehydrogenase (4-Methylzymosterol) | NAD+ + 4alpha-carboxy-4beta-methyl-5alpha-cholesta-8,24-dien-3beta-ol -> CO2 + H+ + NADH + 3-keto-4-methylzymosterol | endoplasmic reticulum | 5.3.3.1 | ENSFCAG00000004907 | 12829805
4, 4-Dimethyl-5A-Cholesta-8, 24-Dien-3B-Ol:NADP+ D14-Oxidoreductase | NADP+ + 14-demethyllanosterol <-> H+ + NADPH + 4,4-dimethyl-5alpha-cholesta-8,14,24-trien-3beta-ol | endoplasmic reticulum | 1.3.1.70 | ENSFCAG00000006254 | 11969204, 7946524
Methylsterol Monooxygenase | H+ + NADPH + 2 O2 + 14-demethyllanosterol -> 2 H2O + NADP+ + 4alpha-carboxy-4beta-methyl-5alpha-cholesta-8,24-dien-3beta-ol | endoplasmic reticulum | 1.14.13.72 | - | 14653780, 6299366, 7430141
Presqualene Diphosphate:Farnesyl-Diphosphate Farnesyltransferase | H+ + NADPH + presqualene-PP <-> NADP+ + PPi + squalene | endoplasmic reticulum | 2.5.1.21 | ENSFCAG00000015040 | 10449533, 1527001, 7864626, 8509416
Farnesyl-Diphosphate:Farnesyl-Diphosphate Farnesyltransferase | 2 farnesyl-PP <-> PPi + presqualene-PP | endoplasmic reticulum | 2.5.1.21 | ENSFCAG00000015040 | 11108725, 1527001, 17180682, 7864626, 8509416
7-Dehydrocholesterol Reductase | H+ + NADPH + 7-dehydrodesmosterol <-> NADP+ + desmosterol | nucleus | 1.3.1.21 | ENSFCAG00000004115 | 11111101
RE3129N | H+ + NADPH + desmosterol <-> NADP+ + cholesterol | nucleus | 1.1.1.35 | - | 11111101
Delta14-Sterol Reductase | H+ + NADPH + 4,4-Dimethylcholesta-8(9),14-Dien-3Beta-Ol <-> NADP+ + 4,4-dimethyl-5alpha-cholesta-8-en-3-beta-ol | endoplasmic reticulum | 1.3.1.70 | ENSFCAG00000006254 | 11111101
RE3180C | 3 24,25-dihydrolanosterol + CO2 <-> 2 H2O + 3 4,4-Dimethylcholesta-8(9),14-Dien-3Beta-Ol + 4 One Carbon Unit | cytosol | - | - | 11111101
Delta14-Sterol Reductase | H+ + NADPH + 4,4-Dimethylcholesta-8(9),14-Dien-3Beta-Ol <-> 4,4-dimethyl-5alpha-cholesta-8-en-3-beta-ol + NADP+ | cytosol | 1.3.1.70 | ENSFCAG00000006254 | 11111101
RE3181C | CO2 + 3 lanosterol -> 3 4,4-dimethyl-5alpha-cholesta-8,14,24-trien-3beta-ol + 2 H2O + 4 One Carbon Unit | cytosol | - | - | 11111101
Hydrolysis of 1-Gamma-Linolenoyl-Cholesterol, Cholesterol-Ester (18:3, Delta 6, 9, 12) | H2O + 1-Gamma-Linolenoyl-Cholesterol, Cholesterol-Ester (18:3, Delta 6, 9, 12) -> cholesterol + gamma-linolenate + H+ | lysosome | 3.1.1.13 | ENSFCAG00000001948 or ENSFCAG00000024301 | 377822
Hydrolysis of 1-Linoleoyl-Cholesterol, Cholesterol-Ester (18:2, Delta 9, 12) | H2O + 1-Linoleoyl-Cholesterol, Cholesterol-Ester (18:2, Delta 9, 12) -> cholesterol + H+ + linoleate | lysosome | 3.1.1.13 | ENSFCAG00000001948 or ENSFCAG00000024301 | 377822
Hydrolysis of 1-Vaccenoyl-Cholesterol, Cholesterol-Ester (18:1, Delta 11) | H2O + 1-Vaccenoyl-Cholesterol, Cholesterol-Ester (18:1, Delta 11) -> cholesterol + cis-vaccenic acid + H+ | lysosome | 3.1.1.13 | ENSFCAG00000001948 or ENSFCAG00000024301 | 377822
Hydrolysis of 1-Timnodnoyl-Cholesterol, Cholesterol-Ester (20:5, Delta 5, 8, 11, 14, 17) | H2O + 1-Timnodnoyl-Cholesterol, Cholesterol-Ester (20:5, Delta 5,8,11,14,17) -> cholesterol + EPA + H+ | lysosome | 3.1.1.13 | ENSFCAG00000001948 or ENSFCAG00000024301 | 377822
Hydrolysis of Cholesteryl Arachidonate, Cholesterol-Ester (20:4, Delta 5, 8, 11, 14) | H2O + Cholesteryl Arachidonate, Cholesterol-Ester (20:4, Delta 5,8,11,14) -> arachidonate + cholesterol + H+ | lysosome | 3.1.1.13 | ENSFCAG00000001948 or ENSFCAG00000024301 | 377822
Hydrolysis of Cholesteryl Docosahexanoate, Cholesterol-Ester (22:6, Delta 4, 7, 10, 13, 16, 19) | H2O + Cholesteryl Docosahexanoate, Cholesterol-Ester (22:6, Delta 4,7,10,13,16,19) -> cholesterol + DHA + H+ | lysosome | 3.1.1.13 | ENSFCAG00000001948 or ENSFCAG00000024301 | 377822
Formation of Mevalonate-Lactone | (R)-mevalonate + H+ -> H2O + Mevalonate-Lactone | cytosol | - | - | 11522061

Subsystem: Cholesterol metabolism